Ubiquinone biosynthesis in Pseudaquabacterium pictum

Class: Cofactor biosynthesis. Proteins placed by automatic annotation (unreviewed entries).

Member: 4-hydroxybenzoate polyprenyltransferase (EC 2.5.1.39). Genes: ubiA (AQPW35_39220, A0A480ATV5)
  all-trans-octaprenyl diphosphate + 4-hydroxybenzoate = 4-hydroxy-3-(all-trans-octaprenyl)benzoate + diphosphate [RHEA:27782]
Member: 2-methoxy-6-polyprenyl-1,4-benzoquinol methylase (EC 2.1.1.201); demethylmenaquinone methyltransferase (EC 2.1.1.163). Genes: ubiE (AQPW35_42030, A0A480AY00)
  a 2-methoxy-6-(all-trans-polyprenyl)benzene-1,4-diol + S-adenosyl-L-methionine = a 5-methoxy-2-methyl-3-(all-trans-polyprenyl)benzene-1,4-diol + S-adenosyl-L-homocysteine + H(+) [RHEA:28286]
  a 2-demethylmenaquinol + S-adenosyl-L-methionine = a menaquinol + S-adenosyl-L-homocysteine + H(+) [RHEA:42640]
Member: 3-demethylubiquinol 3-O-methyltransferase (EC 2.1.1.64); 2-polyprenyl-6-hydroxyphenol methylase (EC 2.1.1.222). Genes: ubiG_1 (AQPW35_17380, A0A480AQU7), ubiG_2 (AQPW35_42940, A0A480AV39)
  a 3-demethylubiquinol + S-adenosyl-L-methionine = a ubiquinol + S-adenosyl-L-homocysteine + H(+) [RHEA:44380]
  a 3-(all-trans-polyprenyl)benzene-1,2-diol + S-adenosyl-L-methionine = a 2-methoxy-6-(all-trans-polyprenyl)phenol + S-adenosyl-L-homocysteine + H(+) [RHEA:31411]
Member: 3-demethoxyubiquinol 3-hydroxylase (EC 1.14.99.60). Genes: coq7 (AQPW35_44050, A0A480AUV6)
  a 5-methoxy-2-methyl-3-(all-trans-polyprenyl)benzene-1,4-diol + AH2 + O2 = a 3-demethylubiquinol + A + H2O [RHEA:50908]
Other members. Genes: ubiB (AQPW35_41690, A0A480B251)
